Tianxiuia mixotrophica JL216-2
==============================

Carbohydrate-active enzymes of this genome, by CAZy family (locus or protein name [GenBank protein]).
Taxonomy ID: 3071453
Lineage: cellular organisms; Bacteria; Bacillati; Bacillota; Clostridia; Eubacteriales; Fusibacteraceae; Tianxiuia
Glycoside Hydrolases (GH) in 20 proteins; GlycosylTransferases (GT) in 26 proteins; Carbohydrate Esterases (CE) in 3 proteins; Carbohydrate-Binding Modules (CBM) in 15 proteins

GH3 (3): ACQ4KW_09285 [XUJ21996.1]; ACQ4KW_20460 [XUJ20024.1]; ACQ4KW_18150 [XUJ19580.1]
GH4 (1): ACQ4KW_00570 [XUJ20350.1]
GH13 (1): ACQ4KW_20125 [XUJ19957.1]
GH18 (2): ACQ4KW_01885 [XUJ20597.1]; ACQ4KW_05350 [XUJ21245.1]
GH18+GH18+CBM5+CBM5 (1): ACQ4KW_18230 [XUJ19596.1]
GH23 (2): ACQ4KW_17335 [XUJ19431.1]; ACQ4KW_00960 [XUJ20424.1]
GH26 (1): ACQ4KW_19465 [XUJ19828.1]
GH42 (1): ACQ4KW_20420 [XUJ20016.1]
GH65 (2): ACQ4KW_06755 [XUJ21516.1]; ACQ4KW_07800 [XUJ21713.1]
GH170 (1): ACQ4KW_00580 [XUJ20351.1]
GHnc (2): ACQ4KW_17685 [XUJ19496.1]; ACQ4KW_20425 [XUJ20017.1]
GT2 (5): ACQ4KW_14235 [XUJ18880.1]; ACQ4KW_19610 [XUJ19856.1]; ACQ4KW_08155 [XUJ21783.1]; ACQ4KW_08145 [XUJ21781.1]; ACQ4KW_19420 [XUJ22347.1]
GT4 (9): ACQ4KW_19620 [XUJ19858.1]; ACQ4KW_06920 [XUJ21548.1]; ACQ4KW_19495 [XUJ19834.1]; ACQ4KW_08140 [XUJ21780.1]; ACQ4KW_19640 [XUJ19862.1]; ACQ4KW_00985 [XUJ20429.1]; ACQ4KW_19630 [XUJ19860.1]; ACQ4KW_16270 (BshA) [XUJ19231.1]; ACQ4KW_06180 (PelF) [XUJ21407.1]
GT5 (1): ACQ4KW_15940 (GlgA) [XUJ19193.1]
GT26 (2): ACQ4KW_18675 [XUJ19682.1]; ACQ4KW_04910 [XUJ21157.1]
GT28 (4): ACQ4KW_02930 [XUJ20780.1]; ACQ4KW_02935 [XUJ20781.1]; ACQ4KW_12830 (MurG) [XUJ18608.1]; ACQ4KW_02850 [XUJ20766.1]
GT35 (2): ACQ4KW_15935 [XUJ19192.1]; ACQ4KW_07795 (GlgP) [XUJ21712.1]
GT51 (1): ACQ4KW_15620 [XUJ19150.1]
GT119 (2): ACQ4KW_13905 (RodA) [XUJ18815.1]; ACQ4KW_12835 (FtsW) [XUJ18609.1]
CE9 (2): ACQ4KW_00585 (NagA) [XUJ20352.1]; ACQ4KW_11510 (NagA) [XUJ18350.1]
CE14 (1): ACQ4KW_21570 (Bshb1) [XUJ20239.1]
CBM32+CBM32+CBM32+CBM47 (1): ACQ4KW_05240 [XUJ21223.1]
CBM34+GH13 (1): ACQ4KW_11340 [XUJ18317.1]
CBM48+GH13 (2): ACQ4KW_15955 (GlgB) [XUJ19195.1]; ACQ4KW_15930 (PulA) [XUJ19191.1]
CBM50 (7): ACQ4KW_05955 [XUJ21363.1]; ACQ4KW_09540 [XUJ22046.1]; ACQ4KW_14060 (PepF) [XUJ18845.1]; ACQ4KW_03145 [XUJ20822.1]; ACQ4KW_10435 [XUJ22217.1]; ACQ4KW_21345 [XUJ20197.1]; ACQ4KW_20525 [XUJ20037.1]
CBM54 (1): ACQ4KW_19480 [XUJ19831.1]
CBM96 (1): ACQ4KW_02880 [XUJ20772.1]